Organism: Oryza sativa Kitaake
Source: MapMan bin assignment (PLAZA 5.0)

Genes assigned to this bin (1):
- OsKitaake04g277400

MapMan bin: Cell cycle organisation > mitosis and meiosis > meiotic recombination > meiotic double strand break processing > MRE11-RAD50-NBS1 (MRN) complex > component MRE11
Identifier: 13.3.5.3.1.1
Parent bin: Cell cycle organisation > mitosis and meiosis > meiotic recombination > meiotic double strand break processing > MRE11-RAD50-NBS1 (MRN) complex
